# Mismatch repair - Rhodococcus gordoniae
KEGG pathway rgor03430
Organism: Rhodococcus gordoniae (Prokaryotes > Bacteria > Actinomycetota > Rhodococcus)
Projected from a reference pathway through KEGG orthologs, so not all of it need apply to this organism.
Class: Genetic Information Processing > Replication and repair

[Genes]
- pcrA (NMQ04_04555): DNA helicase PcrA [K03657; EC 5.6.2.4]
- NMQ04_14135: ATP-dependent DNA helicase UvrD2 [K03657; EC 5.6.2.4]
- NMQ04_14170: DEAD/DEAH box helicase [K03657; EC 5.6.2.4]
- xseA (NMQ04_05400): exodeoxyribonuclease VII large subunit [K03601; EC 3.1.11.6]
- NMQ04_05395: exodeoxyribonuclease VII small subunit [K03602; EC 3.1.11.6]
- NMQ04_20540: single-stranded DNA-binding protein [K03111]
- dnaE (NMQ04_12545): DNA polymerase III subunit alpha [K02337; EC 2.7.7.7]
- dnaN (NMQ04_00010): DNA polymerase III subunit beta [K02338; EC 2.7.7.7]
- NMQ04_01580: DNA polymerase III subunit gamma and tau [K02343; EC 2.7.7.7]
- holA (NMQ04_13430): DNA polymerase III subunit delta [K02340; EC 2.7.7.7]
- NMQ04_02085: DNA polymerase III subunit delta' [K02341; EC 2.7.7.7]
- NMQ04_06570: TerD family protein [K02342; EC 2.7.7.7]
- NMQ04_12815: DEDD exonuclease domain-containing protein [K02342; EC 2.7.7.7]
- NMQ04_18905: 3'-5' exonuclease [K02342; EC 2.7.7.7]
- ligA (NMQ04_13695): NAD-dependent DNA ligase LigA [K01972; EC 6.5.1.2]
